Styrene degradation - Pyrobaculum ferrireducens
KEGG pathway pyr00643
Organism: Pyrobaculum ferrireducens (Prokaryotes > Archaea > Thermoproteota > Pyrobaculum)
Projected from a reference pathway through KEGG orthologs, so not all of it need apply to this organism.
Class: Metabolism > Xenobiotics biodegradation and metabolism

Reactions
  Lactoyl-CoA => (S)-Lactate. Lactoyl-CoA + Acetate <=> (S)-Lactate + Acetyl-CoA (R05508, EC 2.8.3.1). Catalysed by propionate CoA-transferase: P186_1700.
  3-Vinylcatechol => 2-Hydroxy-6-oxoocta-2,4,7-trienoate. 3-Vinylcatechol + Oxygen <=> 2-Hydroxy-6-oxoocta-2,4,7-trienoate (R05404, EC 1.13.11.2). Catalysed by catechol 2,3-dioxygenase: P186_1887.
